DUMP biosynthesis in Flavobacterium limnosediminis JC2902

Class: Pyrimidine metabolism. Proteins placed by automatic annotation (unreviewed entries).

Sub-pathway: dUMP from dCTP (dUTP route)
Step 2 of 2: dUTP diphosphatase (EC 3.6.1.23). Genes: dut (FLJC2902T_04470, V6SUV4)
  dUTP + H2O = dUMP + diphosphate + H(+) [RHEA:10248]
